Threonine biosynthesis in Geitlerinema PCC 7407

Genome GCF_000317045.1 (Cyanobacteriota); 2 of 3 orthologous groups present.

- ThrB, Homoserine kinase (COG0083; EC 2.7.1.39): GEI7407_RS13060 (WP_315863849.1, 324 aa)
- ThrC, Threonine synthase (COG0498; EC 4.2.3.1): GEI7407_RS14310 (WP_015172913.1, 434 aa), GEI7407_RS17620 (WP_150109899.1, 366 aa)
Not found in this genome: SrkA (COG2334)
